MapMan bin: Protein homeostasis > ubiquitin-proteasome system > ubiquitin-fold protein conjugation > ubiquitin conjugation (ubiquitylation) > ubiquitin-ligase E3 activities > RING-domain E3 ligase activities > RING-H2-class ligase activities > ubiquitin protein ligase (RIN)
Species: Beta vulgaris subsp. vulgaris
Database: MapMan bin assignment (MapMan store resource 534)
Identifier: 19.2.2.1.4.3.3.5
Parent bin: Protein homeostasis > ubiquitin-proteasome system > ubiquitin-fold protein conjugation > ubiquitin conjugation (ubiquitylation) > ubiquitin-ligase E3 activities > RING-domain E3 ligase activities > RING-H2-class ligase activities

Genes assigned to this bin (1):
- bv3_067640_kzqk
